# Porphyrin metabolism - Berryella intestinalis
KEGG pathway cbac00860
Organism: Berryella intestinalis (Prokaryotes > Bacteria > Actinomycetota > Berryella)
Derived from the reference map by orthology, which does not show that the pathway is active here.
Only part of this genome's gene assignments is listed here.
Class: Metabolism > Metabolism of cofactors and vitamins

[Cobalamin biosynthesis, anaerobic, uroporphyrinogen III => sirohydrochlorin => cobyrinate a,c-diamide (module M00924, partly present)]
Step 1: Uroporphyrinogen III => Precorrin 2. Reaction R03194.
Step 2: Precorrin 2 => Sirohydrochlorin. Reaction R03947.
Step 3: Sirohydrochlorin => Cobalt-sirohydrochlorin. Sirohydrochlorin + Cobalt ion <=> Cobalt-sirohydrochlorin + 2 H+ (R05807, EC 4.99.1.3). Catalysed by sirohydrochlorin cobaltochelatase: JI75_02755.
Step 4: Cobalt-sirohydrochlorin => Cobalt-factor III. Cobalt-sirohydrochlorin + S-Adenosyl-L-methionine <=> Cobalt-factor III + S-Adenosyl-L-homocysteine (R05808, EC 2.1.1.151). Catalysed by precorrin-2/cobalt-factor-2 C20-methyltransferase: JI75_05360.
Step 5: Cobalt-factor III => Cobalt-precorrin 4. S-Adenosyl-L-methionine + Cobalt-factor III + Reduced acceptor <=> S-Adenosyl-L-homocysteine + Cobalt-precorrin 4 + Acceptor (R11580, EC 2.1.1.272). Catalysed by precorrin-3B C17-methyltransferase / cobalt-factor III methyltransferase: JI75_05395.
Step 6: Cobalt-precorrin 4 => Cobalt-precorrin 5A. Reaction R05810.
Step 7: Cobalt-precorrin 5A => Cobalt-precorrin 5B. Cobalt-precorrin 5A + H2O <=> Cobalt-precorrin 5B + Acetaldehyde (R07772, EC 3.7.1.12). Catalysed by cobalt-precorrin 5A hydrolase: JI75_05400.
Step 8: Cobalt-precorrin 5B => Cobalt-precorrin 6. Reaction R07773.
Step 9: Cobalt-precorrin 6 => Cobalt-dihydro-precorrin 6. Cobalt-precorrin 6 + NADH + H+ <=> Cobalt-dihydro-precorrin 6 + NAD+ (R05812, EC 1.3.1.106). Catalysed by precorrin-6A/cobalt-precorrin-6A reductase: JI75_05390.
Step 10: Cobalt-dihydro-precorrin 6 => Cobalt-precorrin 7. Cobalt-dihydro-precorrin 6 + S-Adenosyl-L-methionine <=> Cobalt-precorrin 7 + S-Adenosyl-L-homocysteine + CO2 (R07774, EC 2.1.1.196). Catalysed by precorrin-6B C5,15-methyltransferase / cobalt-precorrin-6B C5,C15-methyltransferase: JI75_05385.
Step 11: Cobalt-precorrin 7 => Cobalt-precorrin 8. Cobalt-precorrin 7 + S-Adenosyl-L-methionine <=> Cobalt-precorrin 8 + S-Adenosyl-L-homocysteine (R07775, EC 2.1.1.289). Catalysed by precorrin-6B C5,15-methyltransferase / cobalt-precorrin-6B C5,C15-methyltransferase: JI75_05385.
Step 12: Cobalt-precorrin 8 <=> Cobyrinate (R05814, EC 5.4.99.60). Catalysed by precorrin-8X/cobalt-precorrin-8 methylmutase: cbiC (JI75_05365).
Step 13: Cobyrinate => Cob(II)yrinate a,c diamide. Cobyrinate + 2 L-Glutamine + 2 ATP + 2 H2O <=> Cob(II)yrinate a,c diamide + 2 L-Glutamate + 2 ADP + 2 Orthophosphate (R05815, EC 6.3.5.11). Catalysed by cobyrinic acid a,c-diamide synthase: JI75_05380.

[Cobalamin biosynthesis, cobyrinate a,c-diamide => cobalamin (module M00122, partly present)]
Step 1: Cob(II)yrinate a,c diamide => Adenosyl cobyrinate a,c diamide. Reaction R12184.
Step 2: Adenosyl cobyrinate a,c diamide => Adenosyl cobyrinate hexaamide. Adenosyl cobyrinate a,c diamide + 4 L-Glutamine + 4 ATP + 4 H2O <=> Adenosyl cobyrinate hexaamide + 4 L-Glutamate + 4 Orthophosphate + 4 ADP (R05225, EC 6.3.5.10). Catalysed by adenosylcobyric acid synthase: JI75_05370.
Step 3: Adenosyl cobyrinate hexaamide => Adenosyl cobinamide. ATP + Adenosyl cobyrinate hexaamide + (R)-1-Aminopropan-2-ol <=> ADP + Orthophosphate + Adenosyl cobinamide (R07302, EC 6.3.1.10). Catalysed by adenosylcobinamide-phosphate synthase: JI75_05375.
Step 4: Adenosyl cobinamide => Adenosyl cobinamide phosphate. Adenosyl cobinamide + ATP <=> Adenosyl cobinamide phosphate + ADP (R05221, EC 2.7.1.156). Catalysed by adenosylcobinamide kinase / adenosylcobinamide-phosphate guanylyltransferase: JI75_05430. Alternatively: Adenosyl cobinamide + GTP <=> Adenosyl cobinamide phosphate + GDP (R06558, EC 2.7.1.156). Catalysed by adenosylcobinamide kinase / adenosylcobinamide-phosphate guanylyltransferase: JI75_05430.
* Alternative to steps 3-4: Adenosyl cobyrinate hexaamide => Adenosyl cobinamide phosphate. Adenosyl cobyrinate hexaamide + D-1-Aminopropan-2-ol O-phosphate + ATP <=> Adenosyl cobinamide phosphate + ADP + Orthophosphate (R06529, EC 6.3.1.10). Catalysed by adenosylcobinamide-phosphate synthase: JI75_05375.
Step 5: Adenosyl cobinamide phosphate => Adenosine-GDP-cobinamide. Adenosyl cobinamide phosphate + GTP <=> Adenosine-GDP-cobinamide + Diphosphate (R05222, EC 2.7.7.62). Catalysed by adenosylcobinamide kinase / adenosylcobinamide-phosphate guanylyltransferase: JI75_05430.
Step 6: New starting compound: Dimethylbenzimidazole => N1-(5-Phospho-alpha-D-ribosyl)-5,6-dimethylbenzimidazole. Nicotinate D-ribonucleotide + Dimethylbenzimidazole <=> Nicotinate + N1-(5-Phospho-alpha-D-ribosyl)-5,6-dimethylbenzimidazole + H+ (R04148, EC 2.4.2.21). Catalysed by nicotinate-nucleotide--dimethylbenzimidazole phosphoribosyltransferase: JI75_05415.
Step 7: N1-(5-Phospho-alpha-D-ribosyl)-5,6-dimethylbenzimidazole => alpha-Ribazole. Reaction R04594.
Step 8: Adenosine-GDP-cobinamide + alpha-Ribazole => Cobamide coenzyme. Cobamide coenzyme + GMP <=> Adenosine-GDP-cobinamide + alpha-Ribazole (R05223, EC 2.7.8.26). Catalysed by adenosylcobinamide-GDP ribazoletransferase: JI75_05425.

[Heme biosynthesis, plants and bacteria, glutamate => heme (module M00121, partly present)]
Step 1: L-Glutamate => L-Glutamyl-tRNA(Glu). tRNA(Glu) + L-Glutamate + ATP <=> L-Glutamyl-tRNA(Glu) + Diphosphate + AMP (R05578, EC 6.1.1.17). Catalysed by glutamyl-tRNA synthetase: JI75_06765.
Step 2: L-Glutamyl-tRNA(Glu) => (S)-4-Amino-5-oxopentanoate. L-Glutamyl-tRNA(Glu) + NADPH + H+ <=> (S)-4-Amino-5-oxopentanoate + tRNA(Glu) + NADP+ (R04109, EC 1.2.1.70). Catalysed by glutamyl-tRNA reductase: JI75_04670.
Step 3: (S)-4-Amino-5-oxopentanoate => 5-Aminolevulinate. 5-Aminolevulinate <=> (S)-4-Amino-5-oxopentanoate (R02272, EC 5.4.3.8). Catalysed by glutamate-1-semialdehyde 2,1-aminomutase: JI75_00865.
Step 4: 5-Aminolevulinate => Porphobilinogen. 2 5-Aminolevulinate <=> Porphobilinogen + 2 H2O (R00036, EC 4.2.1.24). Catalysed by porphobilinogen synthase: JI75_00855.
Step 5: Porphobilinogen => Hydroxymethylbilane. 4 Porphobilinogen + H2O <=> Hydroxymethylbilane + 4 Ammonia (R00084, EC 2.5.1.61). Catalysed by hydroxymethylbilane synthase: JI75_00840.
Step 6: Hydroxymethylbilane => Uroporphyrinogen III. Reaction R03165.
Step 7: Uroporphyrinogen III => Coproporphyrinogen III. Reaction R03197.
Step 8: Coproporphyrinogen III => Protoporphyrinogen IX. Reaction R03220 or R06895.
Step 9: Protoporphyrinogen IX => Protoporphyrin. Reaction R03222 or R09489 or R12605.
Step 10: Protoporphyrin => Heme. Protoporphyrin + Fe2+ <=> Heme + 2 H+ (R00310, EC 4.98.1.1). Catalysed by protoporphyrin/coproporphyrin ferrochelatase: JI75_03710.

[Cobalamin biosynthesis, aerobic, uroporphyrinogen III => precorrin 2 => cobyrinate a,c-diamide (module M00925, partly present)]
Step 1: Uroporphyrinogen III => Precorrin 2. Reaction R03194.
Step 2: Precorrin 2 => Precorrin 3A. S-Adenosyl-L-methionine + Precorrin 2 <=> S-Adenosyl-L-homocysteine + Precorrin 3A + H+ (R03948, EC 2.1.1.130). Catalysed by precorrin-2/cobalt-factor-2 C20-methyltransferase: JI75_05360.
Step 3: Precorrin 3A => Precorrin 3B. Reaction R05217.
Step 4: Precorrin 3B => Precorrin 4. S-Adenosyl-L-methionine + Precorrin 3B <=> S-Adenosyl-L-homocysteine + Precorrin 4 (R05180, EC 2.1.1.131). Catalysed by precorrin-3B C17-methyltransferase / cobalt-factor III methyltransferase: JI75_05395.
Step 5: Precorrin 4 => Precorrin 5. Reaction R05181.
Step 6: Precorrin 5 => Precorrin 6X. Reaction R05219.
Step 7: Precorrin 6X => Precorrin 6Y. Precorrin 6Y + NADP+ <=> Precorrin 6X + NADPH + H+ (R05150, EC 1.3.1.54). Catalysed by precorrin-6A/cobalt-precorrin-6A reductase: JI75_05390.
Step 8: Precorrin 6Y => Precorrin 8X. 2 S-Adenosyl-L-methionine + Precorrin 6Y <=> 2 S-Adenosyl-L-homocysteine + Precorrin 8X + CO2 (R05149, EC 2.1.1.132). Catalysed by precorrin-6B C5,15-methyltransferase / cobalt-precorrin-6B C5,C15-methyltransferase: JI75_05385.
Step 9: Precorrin 8X <=> Hydrogenobyrinate (R05177, EC 5.4.99.61). Catalysed by precorrin-8X/cobalt-precorrin-8 methylmutase: cbiC.
Step 10: Hydrogenobyrinate => Hydrogenobyrinate a,c diamide. Hydrogenobyrinate + 2 L-Glutamine + 2 ATP + 2 H2O <=> Hydrogenobyrinate a,c diamide + 2 Orthophosphate + 2 L-Glutamate + 2 ADP (R05224, EC 6.3.5.9). Catalysed by cobyrinic acid a,c-diamide synthase: JI75_05380.
Step 11: Hydrogenobyrinate a,c diamide => Cob(II)yrinate a,c diamide. Reaction R05227.

[Further reactions]
* Coproporphyrin III => Fe-coproporphyrin III. Fe-coproporphyrin III + 2 H+ <=> Coproporphyrin III + Fe2+ (R11329, EC 4.99.1.9). Catalysed by protoporphyrin/coproporphyrin ferrochelatase: JI75_03710.
